3,4-dihydroxybenzoate biosynthesis in Pseudocercospora fuligena

Class: Aromatic compound metabolism. Proteins placed by automatic annotation (unreviewed entries).

Sub-pathway: 3,4-dihydroxybenzoate from 3-dehydroquinate
Step 1 of 2: 3-dehydroquinate dehydratase (EC 4.2.1.10). Genes: qutE (HII31_10710, A0A8H6VDZ9)
  3-dehydroquinate = 3-dehydroshikimate + H2O [RHEA:21096]
